One subsystem of EMBL GEMs Rhizobium undicola ORS 992 ATCC 700741, a genome-scale metabolic model of Rhizobium undicola ORS 992 ATCC 700741: 3 reactions and 3 genes.
The model file names no subsystems; reactions are grouped by the subsystem or pathway that their identifiers have in BiGG, VMH, KEGG or MetaCyc, so a group may be only a fragment of its pathway.

- Choline + NAD+ → Betaine aldehyde + H+ + NADH in the cytosol. Choline dehydrogenase (EC 1.1.1.1), encoded by WP_027489194.1.
- D-Alanine + H2O + O2 → Hydrogen peroxide + Ammonium + Pyruvate in the cytosol. D amino acid oxidase (EC 1.4.3.3), encoded by WP_027487610.1.
- L-Alanine + Reduced glutathione → Cys-Gly + 5 L Glutamyl L alanine in the cytosol. G glutamyltransferase (EC 2.3.2.2), encoded by WP_027489184.1.

Genes: WP_027489194.1, WP_027487610.1, WP_027489184.1

Subsystem: Other Amino Acid Metabolism